Pathway: Histidine metabolism - Rhizobium brockwellii
KEGG pathway rbw00340
Organism: Rhizobium brockwellii (Prokaryotes > Bacteria > Alphaproteobacteria > Rhizobium)
The steps and any description are KEGG's general ones. This genome's genes are matched to them by orthology.
Class: Metabolism > Amino acid metabolism

[Histidine biosynthesis, PRPP => histidine (module M00026, complete in this genome)]
(1) 5-Phospho-alpha-D-ribose 1-diphosphate <=> 1-(5-Phospho-D-ribosyl)-ATP. 1-(5-Phospho-D-ribosyl)-ATP + Diphosphate <=> ATP + 5-Phospho-alpha-D-ribose 1-diphosphate (R01071, EC 2.4.2.17). Catalysed by ATP phosphoribosyltransferase: RLCC275e_02440; ATP phosphoribosyltransferase regulatory subunit: RLCC275e_02435.
(2) 1-(5-Phospho-D-ribosyl)-ATP => Phosphoribosyl-AMP. 1-(5-Phospho-D-ribosyl)-ATP + H2O <=> Phosphoribosyl-AMP + Diphosphate (R04035, EC 3.6.1.31). Catalysed by phosphoribosyl-ATP pyrophosphohydrolase: RLCC275e_22090.
(3) Phosphoribosyl-AMP => 5-(5-Phospho-D-ribosylaminoformimino)-1-(5-phosphoribosyl)-imidazole-4-carboxamide. Phosphoribosyl-AMP + H2O <=> 5-(5-Phospho-D-ribosylaminoformimino)-1-(5-phosphoribosyl)-imidazole-4-carboxamide (R04037, EC 3.5.4.19). Catalysed by phosphoribosyl-AMP cyclohydrolase: hisI (RLCC275e_10500).
(4) 5-(5-Phospho-D-ribosylaminoformimino)-1-(5-phosphoribosyl)-imidazole-4-carboxamide <=> N-(5'-Phospho-D-1'-ribulosylformimino)-5-amino-1-(5''-phospho-D-ribosyl)-4-imidazolecarboxamide (R04640, EC 5.3.1.16). Catalysed by phosphoribosylformimino-5-aminoimidazole carboxamide ribotide isomerase: hisA (RLCC275e_22100).
(5) N-(5'-Phospho-D-1'-ribulosylformimino)-5-amino-1-(5''-phospho-D-ribosyl)-4-imidazolecarboxamide => D-erythro-1-(Imidazol-4-yl)glycerol 3-phosphate. N-(5'-Phospho-D-1'-ribulosylformimino)-5-amino-1-(5''-phospho-D-ribosyl)-4-imidazolecarboxamide + L-Glutamine <=> D-erythro-1-(Imidazol-4-yl)glycerol 3-phosphate + 1-(5'-Phosphoribosyl)-5-amino-4-imidazolecarboxamide + L-Glutamate (R04558, EC 4.3.2.10). Catalysed by imidazole glycerol-phosphate synthase subunit HisF: hisF (RLCC275e_22095); imidazole glycerol-phosphate synthase subunit HisH: hisH (RLCC275e_22115).
(6) D-erythro-1-(Imidazol-4-yl)glycerol 3-phosphate => 3-(Imidazol-4-yl)-2-oxopropyl phosphate. D-erythro-1-(Imidazol-4-yl)glycerol 3-phosphate <=> 3-(Imidazol-4-yl)-2-oxopropyl phosphate + H2O (R03457, EC 4.2.1.19). Catalysed by imidazoleglycerol-phosphate dehydratase: hisB (RLCC275e_22125).
(7) 3-(Imidazol-4-yl)-2-oxopropyl phosphate <=> L-Histidinol phosphate. L-Histidinol phosphate + 2-Oxoglutarate <=> 3-(Imidazol-4-yl)-2-oxopropyl phosphate + L-Glutamate (R03243, EC 2.6.1.9). Catalysed by histidinol-phosphate aminotransferase: RLCC275e_05665, RLCC275e_19865, RLCC275e_21370.
(8) L-Histidinol phosphate => L-Histidinol. L-Histidinol phosphate + H2O <=> L-Histidinol + Orthophosphate (R03013, EC 3.1.3.15). Catalysed by histidinol-phosphatase: hisN (RLCC275e_18535).
(9) L-Histidinol => L-Histidinal. L-Histidinol + NAD+ <=> L-Histidinal + NADH + H+ (R03012, EC 1.1.1.23). Catalysed by histidinol dehydrogenase: hisD (RLCC275e_01195).
(10) L-Histidinal => L-Histidine. L-Histidinal + H2O + NAD+ <=> L-Histidine + NADH + H+ (R01163, EC 1.1.1.23). Catalysed by histidinol dehydrogenase: hisD.

[Histidine degradation, histidine => N-formiminoglutamate => glutamate (module M00045, complete in this genome)]
(1) L-Histidine => Urocanate. L-Histidine <=> Urocanate + Ammonia (R01168, EC 4.3.1.3). Catalysed by histidine ammonia-lyase: hutH (RLCC275e_20540), RLCC275e_23750, hutH (RLCC275e_28785), RLCC275e_28830.
(2) Urocanate => 4-Imidazolone-5-propanoate. 4-Imidazolone-5-propanoate <=> Urocanate + H2O (R02914, EC 4.2.1.49). Catalysed by urocanate hydratase: RLCC275e_23725, RLCC275e_28775.
(3) 4-Imidazolone-5-propanoate => N-Formimino-L-glutamate. 4-Imidazolone-5-propanoate + H2O <=> N-Formimino-L-glutamate (R02288, EC 3.5.2.7). Catalysed by imidazolonepropionase: RLCC275e_28790.
(4) N-Formimino-L-glutamate => N-Formyl-L-glutamate. N-Formimino-L-glutamate + H2O <=> N-Formyl-L-glutamate + Ammonia (R02286, EC 3.5.3.13). Catalysed by formimidoylglutamate deiminase: RLCC275e_28795.
(5) N-Formyl-L-glutamate => L-Glutamate. N-Formyl-L-glutamate + H2O <=> Formate + L-Glutamate (R00525, EC 3.5.1.68). Catalysed by N-formylglutamate deformylase: hutG (RLCC275e_28780).

[Further reactions]
- L-Glutamate + L-Cysteine => gamma-L-Glutamyl-L-cysteine. ATP + L-Glutamate + L-Cysteine <=> ADP + Orthophosphate + gamma-L-Glutamyl-L-cysteine (R00894, EC 6.3.2.2). Catalysed by glutamate---cysteine ligase: RLCC275e_02315.
- Imidazole-4-acetaldehyde => Imidazole-4-acetate. Imidazole-4-acetaldehyde + NAD+ + H2O <=> Imidazole-4-acetate + NADH + H+ (R04065, EC 1.2.1.3). Catalysed by aldehyde dehydrogenase (NAD+): RLCC275e_11660, RLCC275e_26030, RLCC275e_27650.
- N-Methylhistamine => Methylimidazole acetaldehyde. N-Methylhistamine + H2O + Oxygen <=> Methylimidazole acetaldehyde + Ammonia + Hydrogen peroxide (R04674, EC 1.4.3.4). Catalysed by monoamine oxidase: RLCC275e_24185, RLCC275e_30110.

[Modules complete in this genome]
- Histidine biosynthesis, PRPP => histidine (M00026)
- Histidine degradation, histidine => N-formiminoglutamate => glutamate (M00045)
